Bacterial secretion system - Candidatus Phytoplasma sacchari
KEGG pathway psah03070
Organism: Candidatus Phytoplasma sacchari (Prokaryotes > Bacteria > Mycoplasmatota > Phytoplasma)
The steps and any description are KEGG's general ones. This genome's genes are matched to them by orthology.
Only part of this genome's gene assignments is listed here.
Class: Environmental Information Processing > Membrane transport

Genes
  secA (O7R10_00830): preprotein translocase subunit SecA [K03070; EC 7.4.2.8]
  secY (O7R10_01370): preprotein translocase subunit SecY [K03076]
  ffh (O7R10_00890): signal recognition particle subunit SRP54 [K03106; EC 3.6.5.4]
  ftsY (O7R10_00885): fused signal recognition particle receptor [K03110]
